Atrazine degradation in Komagataeibacter rhaeticus

Class: Xenobiotic degradation. Proteins placed by automatic annotation (unreviewed entries).

Sub-pathway: biuret from cyanurate
Step 1 of 1: cyanuric acid amidohydrolase (EC 3.5.2.15). Genes: GWK63_09735 (A0A858JJF1)
  cyanurate + H2O = 1-carboxybiuret + H(+) [RHEA:70363]
